A KEGG organism pathway
Organism: Lentilactobacillus curieae (Prokaryotes > Bacteria > Bacilli > Lentilactobacillus)
Genes are placed on KEGG's reference pathway by orthology. The organism may not use every step.

Reactions:
5-Amino-6-(5'-phospho-D-ribitylamino)uracil => 5-Amino-6-(1-D-ribitylamino)uracil. 5-Amino-6-(5'-phospho-D-ribitylamino)uracil + H2O <=> 5-Amino-6-(1-D-ribitylamino)uracil + Orthophosphate (R07280, EC 3.1.3.104). Catalysed by 5-amino-6-(5-phospho-D-ribitylamino)uracil phosphatase: PL11_009165.
Riboflavin => FMN. ATP + Riboflavin <=> ADP + FMN (R00549, EC 2.7.1.26). Catalysed by riboflavin kinase / FMN adenylyltransferase: PL11_009520.
FMN => FAD. ATP + FMN <=> Diphosphate + FAD (R00161, EC 2.7.7.2). Catalysed by riboflavin kinase / FMN adenylyltransferase: PL11_009520.
FMN => Reduced FMN. Reduced FMN + NADP+ <=> FMN + NADPH + H+ (R05706, EC 1.5.1.38). Catalysed by FMN reductase (NADPH): PL11_003805.
Dimethylallyl diphosphate => Dimethylallyl phosphate. Dimethylallyl diphosphate + H2O <=> Dimethylallyl phosphate + Orthophosphate (R12896, EC 3.6.1.-). Catalysed by ADP-ribose diphosphatase: PL11_000760.
Prenol => Dimethylallyl phosphate. Prenol + ATP <=> Dimethylallyl phosphate + ADP (R12897, EC 2.7.1.-). Catalysed by hydroxyethylthiazole kinase: PL11_002120.

The pathway described above: Riboflavin metabolism - Lentilactobacillus curieae
KEGG pathway lcu00740
Class: Metabolism > Metabolism of cofactors and vitamins
